Peptidoglycan recycling in Corallococcus carmarthensis

Class: Cell wall biogenesis. Proteins placed by automatic annotation (unreviewed entries).

Member: anhydro-N-acetylmuramic acid kinase (EC 2.7.1.170). Genes: anmK (D7X32_43580, A0A3A8JD60)
  1,6-anhydro-N-acetyl-beta-muramate + ATP + H2O = N-acetyl-D-muramate 6-phosphate + ADP + H(+) [RHEA:24952]
Member: N-acetylmuramic acid 6-phosphate etherase (EC 4.2.1.126). Genes: murQ (D7X32_43915, A0A3A8JRQ6)
  N-acetyl-D-muramate 6-phosphate + H2O = N-acetyl-D-glucosamine 6-phosphate + (R)-lactate [RHEA:26410]
